# Photosynthesis > calvin cycle > phosphopentose epimerase

Organism: Aquilegia oxysepala
Source: MapMan bin assignment (PLAZA 5.0)

Genes assigned to this bin (1):
- Aqoxy3G03465

Identifier: 1.2.10
Parent bin: Photosynthesis > calvin cycle
